Isopentenyl diphosphate biosynthesis via DXP pathway in Corynebacterium alimapuense

Class: Isoprenoid biosynthesis. Proteins placed by automatic annotation (unreviewed entries).

Sub-pathway: isopentenyl diphosphate from 1-deoxy-D-xylulose 5-phosphate
Step 1 of 6: 1-deoxy-D-xylulose-5-phosphate reductoisomerase (EC 1.1.1.267). Genes: dxr (C5L39_03290, A0A3M8KA45)
  2-C-methyl-D-erythritol 4-phosphate + NADP(+) = 1-deoxy-D-xylulose 5-phosphate + NADPH + H(+) [RHEA:13717]
Step 2 of 6: 2-C-methyl-D-erythritol 4-phosphate cytidylyltransferase (EC 2.7.7.60). Genes: ispD (C5L39_00370, A0A3M8K9P9)
  2-C-methyl-D-erythritol 4-phosphate + CTP + H(+) = 4-CDP-2-C-methyl-D-erythritol + diphosphate [RHEA:13429]
Step 3 of 6: 4-(cytidine 5'-diphospho)-2-C-methyl-D-erythritol kinase (EC 2.7.1.148). Genes: ispE (C5L39_08805, A0A3M8K6S1)
  4-CDP-2-C-methyl-D-erythritol + ATP = 4-CDP-2-C-methyl-D-erythritol 2-phosphate + ADP + H(+) [RHEA:18437]
Step 4 of 6: 2-C-methyl-D-erythritol 2,4-cyclodiphosphate synthase (EC 4.6.1.12). Genes: ispF (C5L39_00365, A0A3M8KAP0)
  4-CDP-2-C-methyl-D-erythritol 2-phosphate = 2-C-methyl-D-erythritol 2,4-cyclic diphosphate + CMP [RHEA:23864]
Step 5 of 6: (E)-4-hydroxy-3-methylbut-2-enyl-diphosphate synthase (flavodoxin) (EC 1.17.7.3). Genes: ispG (C5L39_03280, A0A3M8K8A9)
  (2E)-4-hydroxy-3-methylbut-2-enyl diphosphate + oxidized [flavodoxin] + H2O + 2 H(+) = 2-C-methyl-D-erythritol 2,4-cyclic diphosphate + reduced [flavodoxin] [RHEA:43604]
Step 6 of 6: 4-hydroxy-3-methylbut-2-enyl diphosphate reductase (EC 1.17.7.4). Genes: ispH (C5L39_08390, A0A3M8K5K1)
  dimethylallyl diphosphate + 2 oxidized [2Fe-2S]-[ferredoxin] + H2O = (2E)-4-hydroxy-3-methylbut-2-enyl diphosphate + 2 reduced [2Fe-2S]-[ferredoxin] + 2 H(+) [RHEA:24825]
  isopentenyl diphosphate + 2 oxidized [2Fe-2S]-[ferredoxin] + H2O = (2E)-4-hydroxy-3-methylbut-2-enyl diphosphate + 2 reduced [2Fe-2S]-[ferredoxin] + 2 H(+) [RHEA:24488]
